Enzyme classification > EC_4 lyases > EC_4.3 carbon-nitrogen lyase
Cucumis sativus, MapMan bin assignment (MapMan store resource 536)

Identifier: 50.4.3
Parent bin: Enzyme classification > EC_4 lyases

Genes assigned to this bin (7):
csav3_3g000390, csav3_5g020010, csav3_2g001110, csav3_3g040310, csav3_3g016000, csav3_3g040320, csav3_1g004560
